Organism: Lacrimispora celerecrescens. Proteins placed by automatic annotation (unreviewed entries).

Sub-pathway: L-valine from pyruvate
Step 1 of 4: acetolactate synthase (EC 2.2.1.6). Genes: IO98_17130 (A0A084JJN3), IO98_12120 (A0A084JLP0)
  2 pyruvate + H(+) = (2S)-2-acetolactate + CO2 [RHEA:25249]
Step 2 of 4: ketol-acid reductoisomerase (NADP(+)) (EC 1.1.1.86); ketol-acid reductoisomerase [NAD(P)(+)] (EC 1.1.1.383). Genes: ilvC (IO98_17125, A0A084JJN2)
  (2R)-2,3-dihydroxy-3-methylbutanoate + NADP(+) = (2S)-2-acetolactate + NADPH + H(+) [RHEA:22068]
  (2R,3R)-2,3-dihydroxy-3-methylpentanoate + NADP(+) = (S)-2-ethyl-2-hydroxy-3-oxobutanoate + NADPH + H(+) [RHEA:13493]
Step 3 of 4: dihydroxy-acid dehydratase (EC 4.2.1.9). Genes: ilvD (IO98_12125, A0A084JLP1)
  (2R,3R)-2,3-dihydroxy-3-methylpentanoate = (S)-3-methyl-2-oxopentanoate + H2O [RHEA:27694]
  (2R)-2,3-dihydroxy-3-methylbutanoate = 3-methyl-2-oxobutanoate + H2O [RHEA:24809]
Step 4 of 4: branched-chain-amino-acid transaminase (EC 2.6.1.42). Genes: IO98_22340 (A0A084JCE6)
  L-isoleucine + 2-oxoglutarate = (S)-3-methyl-2-oxopentanoate + L-glutamate [RHEA:24801]
  L-leucine + 2-oxoglutarate = 4-methyl-2-oxopentanoate + L-glutamate [RHEA:18321]
  L-valine + 2-oxoglutarate = 3-methyl-2-oxobutanoate + L-glutamate [RHEA:24813]

Pathway: L-valine biosynthesis (amino-acid biosynthesis) in Lacrimispora celerecrescens.
